Pathway: Phosphatidylinositol signaling system - Dermacentor albipictus (winter tick)
KEGG pathway dalb04070
Organism: Dermacentor albipictus (winter tick) (Eukaryotes > Animals > other Arthropods > Chelicerates)
The steps and any description are KEGG's general ones. This genome's genes are matched to them by orthology.
Class: Environmental Information Processing > Signal transduction

[Reactions]
  1D-myo-Inositol 3-phosphate => myo-Inositol. 1D-myo-Inositol 3-phosphate + H2O <=> myo-Inositol + Orthophosphate (R01187, EC 3.1.3.25). Catalysed by myo-inositol-1(or 4)-monophosphatase: 135896706.
  myo-Inositol + CDP-diacylglycerol => 1-Phosphatidyl-D-myo-inositol. CDP-diacylglycerol + myo-Inositol <=> CMP + 1-Phosphatidyl-D-myo-inositol (R01802, EC 2.7.8.11). Catalysed by CDP-diacylglycerol--inositol 3-phosphatidyltransferase: Pis (135898578).
  1-Phosphatidyl-D-myo-inositol => 1,2-Diacyl-sn-glycerol + Inositol 1-phosphate. 1-Phosphatidyl-D-myo-inositol + H2O <=> Inositol 1-phosphate + 1,2-Diacyl-sn-glycerol (R03332, EC 3.1.4.11). Catalysed by phosphatidylinositol phospholipase C, gamma-1: sl (135896736); phosphatidylinositol phospholipase C, delta: 135903682; phosphatidylinositol phospholipase C, beta: norpA (135907096), 135911545; phosphatidylinositol phospholipase C, epsilon: 135900843.
  Inositol 1-phosphate => myo-Inositol. Inositol 1-phosphate + H2O <=> myo-Inositol + Orthophosphate (R01185, EC 3.1.3.25). Catalysed by myo-inositol-1(or 4)-monophosphatase: 135896706.
  1,2-Diacyl-sn-glycerol => Phosphatidate. ATP + 1,2-Diacyl-sn-glycerol <=> ADP + Phosphatidate (R02240, EC 2.7.1.107). Catalysed by diacylglycerol kinase (ATP): Dgkepsilon (135903538), 135907064, Dgk (135910092), 135911496, 135911500, 139060169.
  Phosphatidate => CDP-diacylglycerol. CTP + Phosphatidate <=> Diphosphate + CDP-diacylglycerol (R01799, EC 2.7.7.41). Catalysed by phosphatidate cytidylyltransferase: Cds (135906177).
  1-Phosphatidyl-D-myo-inositol => 1-Phosphatidyl-1D-myo-inositol 4-phosphate. ATP + 1-Phosphatidyl-D-myo-inositol <=> ADP + 1-Phosphatidyl-1D-myo-inositol 4-phosphate (R03361, EC 2.7.1.67). Catalysed by phosphatidylinositol 4-kinase A: 135907335, Pi4KIIIalpha (139057310); phosphatidylinositol 4-kinase type 2: Pi4KIIalpha (139054395); phosphatidylinositol 4-kinase B: fwd (135904034).
  1-Phosphatidyl-1D-myo-inositol 4-phosphate => 1-Phosphatidyl-D-myo-inositol 4,5-bisphosphate. ATP + 1-Phosphatidyl-1D-myo-inositol 4-phosphate <=> ADP + 1-Phosphatidyl-D-myo-inositol 4,5-bisphosphate (R03469, EC 2.7.1.68). Catalysed by 1-phosphatidylinositol-4-phosphate 5-kinase: 135901177, 135916054.
  1-Phosphatidyl-D-myo-inositol 4,5-bisphosphate => D-myo-Inositol 1,4,5-trisphosphate + 1,2-Diacyl-sn-glycerol. 1-Phosphatidyl-D-myo-inositol 4,5-bisphosphate + H2O <=> D-myo-Inositol 1,4,5-trisphosphate + 1,2-Diacyl-sn-glycerol (R03435, EC 3.1.4.11). Catalysed by phosphatidylinositol phospholipase C, gamma-1: sl; phosphatidylinositol phospholipase C, delta: 135903682; phosphatidylinositol phospholipase C, beta: norpA, 135911545; phosphatidylinositol phospholipase C, epsilon: 135900843.
  1D-myo-Inositol 1,4-bisphosphate => myo-Inositol 4-phosphate. 1D-myo-Inositol 1,3,4-trisphosphate + H2O <=> D-myo-Inositol 3,4-bisphosphate + Orthophosphate (R03427, EC 3.1.3.57). Catalysed by inositol polyphosphate 1-phosphatase: Ipp (135917006).
  myo-Inositol 4-phosphate => myo-Inositol. myo-Inositol 4-phosphate + H2O <=> myo-Inositol + Orthophosphate (R01186, EC 3.1.3.25). Catalysed by myo-inositol-1(or 4)-monophosphatase: 135896706.
  D-myo-Inositol 1,4,5-trisphosphate => 1D-myo-Inositol 1,3,4,5-tetrakisphosphate. ATP + D-myo-Inositol 1,4,5-trisphosphate <=> ADP + 1D-myo-Inositol 1,3,4,5-tetrakisphosphate (R03433, EC 2.7.1.127). Catalysed by 1D-myo-inositol-triphosphate 3-kinase: 139047708.
  1D-myo-Inositol 1,3,4-trisphosphate => D-myo-Inositol 3,4-bisphosphate. 1D-myo-Inositol 1,4-bisphosphate + H2O <=> myo-Inositol 4-phosphate + Orthophosphate (R03393, EC 3.1.3.57). Catalysed by inositol polyphosphate 1-phosphatase: Ipp.
  1D-myo-Inositol 1,3,4-trisphosphate => 1D-myo-Inositol 1,3,4,6-tetrakisphosphate. ATP + 1D-myo-Inositol 1,3,4-trisphosphate <=> ADP + 1D-myo-Inositol 1,3,4,6-tetrakisphosphate (R03429, EC 2.7.1.159). Catalysed by inositol-1,3,4-trisphosphate 5/6-kinase / inositol-tetrakisphosphate 1-kinase: 135920314.
  1D-myo-Inositol 1,3,4,6-tetrakisphosphate => 1D-myo-Inositol 1,3,4,5,6-pentakisphosphate. ATP + 1D-myo-Inositol 1,3,4,6-tetrakisphosphate <=> ADP + 1D-myo-Inositol 1,3,4,5,6-pentakisphosphate (R03478, EC 2.7.1.140). Catalysed by inositol-polyphosphate multikinase: 135907727.
  1D-myo-Inositol 1,3,4,5,6-pentakisphosphate => Phytic acid. Phytic acid + ADP <=> 1D-myo-Inositol 1,3,4,5,6-pentakisphosphate + ATP (R05202, EC 2.7.1.158). Catalysed by inositol-pentakisphosphate 2-kinase: Ipk1 (139060181).
  Phytic acid => 1-Diphosinositol pentakisphosphate. ATP + Phytic acid <=> ADP + 1-Diphosinositol pentakisphosphate (R05799, EC 2.7.4.24). Catalysed by inositol-hexakisphosphate/diphosphoinositol-pentakisphosphate 1-kinase: l(1)G0196 (135916048).
  1-Diphosinositol pentakisphosphate => 1D-myo-Inositol 1,5-bis(diphosphate) 2,3,4,6-tetrakisphosphate. ATP + 1-Diphosinositol pentakisphosphate <=> ADP + 1D-myo-Inositol 1,5-bis(diphosphate) 2,3,4,6-tetrakisphosphate (R10548, EC 2.7.4.21). Catalysed by inositol-hexakisphosphate 5-kinase: 135896334, 139054868.
  Phytic acid => 5-PP-InsP5. ATP + Phytic acid <=> ADP + 5-PP-InsP5 (R09087, EC 2.7.4.21). Catalysed by inositol-hexakisphosphate 5-kinase: 135896334, 139054868.
  5-PP-InsP5 => 1D-myo-Inositol 1,5-bis(diphosphate) 2,3,4,6-tetrakisphosphate. ATP + 5-PP-InsP5 <=> ADP + 1D-myo-Inositol 1,5-bis(diphosphate) 2,3,4,6-tetrakisphosphate (R08964, EC 2.7.4.24). Catalysed by inositol-hexakisphosphate/diphosphoinositol-pentakisphosphate 1-kinase: l(1)G0196.
  1D-myo-Inositol 1,3,4-trisphosphate => D-myo-Inositol 1,3-bisphosphate. 1D-myo-Inositol 1,3,4-trisphosphate + H2O <=> D-myo-Inositol 1,3-bisphosphate + Orthophosphate (R10950, EC 3.1.3.66). Catalysed by inositol polyphosphate-4-phosphatase: 135902557.
  1D-myo-Inositol 1,3,4,5-tetrakisphosphate => 1D-myo-Inositol 1,3,4,5,6-pentakisphosphate. ATP + 1D-myo-Inositol 1,3,4,5-tetrakisphosphate <=> ADP + 1D-myo-Inositol 1,3,4,5,6-pentakisphosphate (R10953, EC 2.7.1.151). Catalysed by inositol-polyphosphate multikinase: 135907727.
  D-myo-Inositol 1,4,5-trisphosphate => 1D-myo-Inositol 1,4,5,6-tetrakisphosphate. ATP + D-myo-Inositol 1,4,5-trisphosphate <=> ADP + 1D-myo-Inositol 1,4,5,6-tetrakisphosphate (R05800, EC 2.7.1.151). Catalysed by inositol-polyphosphate multikinase: 135907727.
  1D-myo-Inositol 1,4,5,6-tetrakisphosphate => 1D-myo-Inositol 1,3,4,5,6-pentakisphosphate. ATP + 1D-myo-Inositol 1,4,5,6-tetrakisphosphate <=> ADP + 1D-myo-Inositol 1,3,4,5,6-pentakisphosphate (R05801, EC 2.7.1.151). Catalysed by inositol-polyphosphate multikinase: 135907727.
  1-Phosphatidyl-D-myo-inositol 4,5-bisphosphate => 1-Phosphatidyl-1D-myo-inositol 4-phosphate. 1-Phosphatidyl-D-myo-inositol 4,5-bisphosphate + H2O <=> 1-Phosphatidyl-1D-myo-inositol 4-phosphate + Orthophosphate (R04404, EC 3.1.3.36). Catalysed by inositol polyphosphate 5-phosphatase INPP5B/F: Ocrl (135902322); inositol polyphosphate 5-phosphatase INPP5E: INPP5E (135897827); synaptojanin: Synj (135916531).
  1-Phosphatidyl-1D-myo-inositol 4-phosphate => 1-Phosphatidyl-1D-myo-inositol 3,4-bisphosphate. ATP + 1-Phosphatidyl-1D-myo-inositol 4-phosphate <=> ADP + 1-Phosphatidyl-1D-myo-inositol 3,4-bisphosphate (R05795, EC 2.7.1.154). Catalysed by phosphatidylinositol-4-phosphate 3-kinase: 135898886, 135919180, 139046636; phosphoinositide-3-kinase regulatory subunit alpha/beta/delta: Pi3K21B (135909209).
  1-Phosphatidyl-1D-myo-inositol 3,4-bisphosphate => 1-Phosphatidyl-1D-myo-inositol 3-phosphate. D-myo-Inositol 3,4-bisphosphate + H2O <=> 1D-myo-Inositol 3-phosphate + Orthophosphate (R04372, EC 3.1.3.66). Catalysed by inositol polyphosphate-4-phosphatase: 135902557.
  1-Phosphatidyl-1D-myo-inositol 3-phosphate => 1-Phosphatidyl-D-myo-inositol. 1-Phosphatidyl-1D-myo-inositol 3-phosphate + H2O <=> 1-Phosphatidyl-D-myo-inositol + Orthophosphate (R03363, EC 3.1.3.67). Catalysed by phosphatidylinositol-3,4,5-trisphosphate 3-phosphatase and dual-specificity protein phosphatase PTEN: 135901077.
  1-Phosphatidyl-D-myo-inositol => 1-Phosphatidyl-1D-myo-inositol 3-phosphate. ATP + 1-Phosphatidyl-D-myo-inositol <=> ADP + 1-Phosphatidyl-1D-myo-inositol 3-phosphate (R03362, EC 2.7.1.137, 2.7.1.154). Catalysed by phosphatidylinositol 3-kinase: Pi3K59F (135913122); phosphatidylinositol-4-phosphate 3-kinase: 135898886, 135919180, 139046636; phosphoinositide-3-kinase regulatory subunit alpha/beta/delta: Pi3K21B.
  1-Phosphatidyl-1D-myo-inositol 3-phosphate => 1-Phosphatidyl-1D-myo-inositol 3,5-bisphosphate. ATP + 1-Phosphatidyl-1D-myo-inositol 3-phosphate <=> ADP + 1-Phosphatidyl-1D-myo-inositol 3,5-bisphosphate (R05802, EC 2.7.1.150). Catalysed by 1-phosphatidylinositol-3-phosphate 5-kinase: fab1 (135896933).
  1-Phosphatidyl-1D-myo-inositol 3,5-bisphosphate => 1-Phosphatidyl-1D-myo-inositol 5-phosphate. 1-Phosphatidyl-1D-myo-inositol 3,5-bisphosphate + H2O <=> 1-Phosphatidyl-1D-myo-inositol 5-phosphate + Orthophosphate (R10928, EC 3.1.3.95). Catalysed by myotubularin-related protein 1/2: mtm (135903239); myotubularin-related protein 3/4: 135904687; myotubularin-related protein 6/7/8: Mtmr6 (135898137); myotubularin-related protein 14: 135921216, 139051736, EDTP (139060918).
  1-Phosphatidyl-1D-myo-inositol 5-phosphate => 1-Phosphatidyl-D-myo-inositol 4,5-bisphosphate. ATP + 1-Phosphatidyl-1D-myo-inositol 5-phosphate <=> ADP + 1-Phosphatidyl-D-myo-inositol 4,5-bisphosphate (R05803, EC 2.7.1.149). Catalysed by 1-phosphatidylinositol-5-phosphate 4-kinase: PIP4K (135900382).
  1-Phosphatidyl-D-myo-inositol 4,5-bisphosphate => Phosphatidylinositol-3,4,5-trisphosphate. ATP + 1-Phosphatidyl-D-myo-inositol 4,5-bisphosphate <=> ADP + Phosphatidylinositol-3,4,5-trisphosphate (R04545, EC 2.7.1.153). Catalysed by phosphatidylinositol-4,5-bisphosphate 3-kinase catalytic subunit alpha/beta/delta: Pi3K92E (135920424), 139056184; phosphoinositide-3-kinase regulatory subunit alpha/beta/delta: Pi3K21B.
  Phosphatidylinositol-3,4,5-trisphosphate => 1-Phosphatidyl-D-myo-inositol 4,5-bisphosphate. Phosphatidylinositol-3,4,5-trisphosphate + H2O <=> 1-Phosphatidyl-D-myo-inositol 4,5-bisphosphate + Orthophosphate (R04513, EC 3.1.3.67). Catalysed by phosphatidylinositol-3,4,5-trisphosphate 3-phosphatase and dual-specificity protein phosphatase PTEN: 135901077.
  1-Phosphatidyl-D-myo-inositol 4,5-bisphosphate => 1-Phosphatidyl-1D-myo-inositol 5-phosphate. 1-Phosphatidyl-D-myo-inositol 4,5-bisphosphate + H2O <=> 1-Phosphatidyl-1D-myo-inositol 5-phosphate + Orthophosphate (R08981, EC 3.1.3.78). Catalysed by phosphatidylinositol-4,5-bisphosphate 4-phosphatase: 135906627, 139052840.
  Phosphatidylinositol-3,4,5-trisphosphate => 1-Phosphatidyl-1D-myo-inositol 3,4-bisphosphate. Phosphatidylinositol-3,4,5-trisphosphate + H2O <=> 1-Phosphatidyl-1D-myo-inositol 3,4-bisphosphate + Orthophosphate (R09827, EC 3.1.3.36). Catalysed by inositol polyphosphate 5-phosphatase INPP5B/F: Ocrl; inositol polyphosphate 5-phosphatase INPP5E: INPP5E; synaptojanin: Synj.
  1-Phosphatidyl-1D-myo-inositol 4-phosphate => 1,2-Diacyl-sn-glycerol + 1D-myo-Inositol 1,4-bisphosphate. 1-Phosphatidyl-1D-myo-inositol 4-phosphate + H2O <=> 1D-myo-Inositol 1,4-bisphosphate + 1,2-Diacyl-sn-glycerol (R10952, EC 3.1.4.11). Catalysed by phosphatidylinositol phospholipase C, gamma-1: sl; phosphatidylinositol phospholipase C, delta: 135903682; phosphatidylinositol phospholipase C, beta: norpA, 135911545; phosphatidylinositol phospholipase C, epsilon: 135900843.
  1-Phosphatidyl-1D-myo-inositol 4-phosphate => 1-Phosphatidyl-D-myo-inositol. 1-Phosphatidyl-1D-myo-inositol 4-phosphate + H2O <=> 1-Phosphatidyl-D-myo-inositol + Orthophosphate (R11680, EC 3.1.3.-). Catalysed by phosphatidylinositol 4-phosphatase: 135903142; phosphatidylinositol 4-phosphatase: 135908771.
  1-Phosphatidyl-D-myo-inositol => 1-Phosphatidyl-1D-myo-inositol 5-phosphate. ATP + 1-Phosphatidyl-D-myo-inositol <=> ADP + 1-Phosphatidyl-1D-myo-inositol 5-phosphate (R10951, EC 2.7.1.150). Catalysed by 1-phosphatidylinositol-3-phosphate 5-kinase: fab1.

[Other genes on the map]
  5PtaseI (139054348): (RefSeq) inositol polyphosphate-5-phosphatase
  135907784: inositol monophosphatase 3 [K15759; EC 3.1.3.7]
  Itpr (135902334): (RefSeq) inositol 1,4,5-trisphosphate-gated calcium channel ITPR1 isoform X1 [K04958]
  Pkc53E (135901516): (RefSeq) protein kinase C, brain isozyme isoform X1 [K02677; EC 2.7.11.13]
